MapMan bin: Solute transport > primary active transport > V-type ATPase complex > peripheral V1 subcomplex
Species: Punica granatum
Database: MapMan bin assignment (PLAZA 5.0)
Identifier: 24.1.1.2
Parent bin: Solute transport > primary active transport > V-type ATPase complex
Child terms with annotated genes: Solute transport > primary active transport > V-type ATPase complex > peripheral V1 subcomplex > subunit A (1); Solute transport > primary active transport > V-type ATPase complex > peripheral V1 subcomplex > subunit B (2); Solute transport > primary active transport > V-type ATPase complex > peripheral V1 subcomplex > subunit C (1); Solute transport > primary active transport > V-type ATPase complex > peripheral V1 subcomplex > subunit D (2); Solute transport > primary active transport > V-type ATPase complex > peripheral V1 subcomplex > subunit E (2); Solute transport > primary active transport > V-type ATPase complex > peripheral V1 subcomplex > subunit F (1); Solute transport > primary active transport > V-type ATPase complex > peripheral V1 subcomplex > subunit G (3); Solute transport > primary active transport > V-type ATPase complex > peripheral V1 subcomplex > subunit H (2)

Solute transport > primary active transport > V-type ATPase complex > peripheral V1 subcomplex > subunit A (1):
PGR102G0759

Solute transport > primary active transport > V-type ATPase complex > peripheral V1 subcomplex > subunit B (2):
- PGR042G2669
- PGR031G2873

Solute transport > primary active transport > V-type ATPase complex > peripheral V1 subcomplex > subunit C (1):
- PGR083G2609

Solute transport > primary active transport > V-type ATPase complex > peripheral V1 subcomplex > subunit D (2):
- PGR042G1561
- PGR042G0881

Solute transport > primary active transport > V-type ATPase complex > peripheral V1 subcomplex > subunit E (2):
- PGR031G3763
- PGR042G0808

Solute transport > primary active transport > V-type ATPase complex > peripheral V1 subcomplex > subunit F (1):
PGR031G1854

Solute transport > primary active transport > V-type ATPase complex > peripheral V1 subcomplex > subunit G (3):
PGR044G1961, PGR102G2617, PGR142G4474

Solute transport > primary active transport > V-type ATPase complex > peripheral V1 subcomplex > subunit H (2):
PGR042G1782, PGR142G0137
